Polypeptide chain elongation in Psychrobacter frigidicola

Class: Protein biosynthesis. Proteins placed by automatic annotation (unreviewed entries).

Other members. Genes: efp (ES754_06240, A0A5C7A764)
